A KEGG organism pathway
Organism: Neisseria wadsworthii (Prokaryotes > Bacteria > Betaproteobacteria > Neisseria)
Derived from the reference map by orthology, which does not show that the pathway is active here.

[Reaction sequence 1]
Step 1: Phosphoenolpyruvate + D-Erythrose 4-phosphate => 2-Dehydro-3-deoxy-D-arabino-heptonate 7-phosphate. Phosphoenolpyruvate + D-Erythrose 4-phosphate + H2O <=> 2-Dehydro-3-deoxy-D-arabino-heptonate 7-phosphate + Orthophosphate (R01826, EC 2.5.1.54). Catalysed by 3-deoxy-7-phosphoheptulonate synthase: aroG (H3L96_03795).
Step 2: 2-Dehydro-3-deoxy-D-arabino-heptonate 7-phosphate => 3-Dehydroquinate. 2-Dehydro-3-deoxy-D-arabino-heptonate 7-phosphate <=> 3-Dehydroquinate + Orthophosphate (R03083, EC 4.2.3.4). Catalysed by 3-dehydroquinate synthase: aroB (H3L96_06025).
Step 3: 3-Dehydroquinate <=> 3-Dehydroshikimate. 3-Dehydroquinate <=> 3-Dehydroshikimate + H2O (R03084, EC 4.2.1.10). Catalysed by 3-dehydroquinate dehydratase II: aroQ (H3L96_07880).
Step 4: 3-Dehydroshikimate <=> Shikimate. Shikimate + NADP+ <=> 3-Dehydroshikimate + NADPH + H+ (R02413, EC 1.1.1.25). Catalysed by shikimate dehydrogenase: aroE (H3L96_02450).
Step 5: Shikimate => Shikimate 3-phosphate. ATP + Shikimate <=> ADP + Shikimate 3-phosphate (R02412, EC 2.7.1.71). Catalysed by shikimate kinase: H3L96_06020.
Step 6: Shikimate 3-phosphate <=> 5-O-(1-Carboxyvinyl)-3-phosphoshikimate. Phosphoenolpyruvate + Shikimate 3-phosphate <=> Orthophosphate + 5-O-(1-Carboxyvinyl)-3-phosphoshikimate (R03460, EC 2.5.1.19). Catalysed by 3-phosphoshikimate 1-carboxyvinyltransferase: aroA (H3L96_09065).
Step 7: 5-O-(1-Carboxyvinyl)-3-phosphoshikimate => Chorismate. 5-O-(1-Carboxyvinyl)-3-phosphoshikimate <=> Chorismate + Orthophosphate (R01714, EC 4.2.3.5). Catalysed by chorismate synthase: aroC (H3L96_09550).

[Reaction sequence 2]
Step 1: Chorismate => Anthranilate. Chorismate + Ammonia <=> Anthranilate + Pyruvate + H2O (R00985, EC 4.1.3.27). Catalysed by anthranilate synthase component I: H3L96_11795; anthranilate synthase component II: H3L96_07645. Alternatively: Chorismate + L-Glutamine <=> Anthranilate + Pyruvate + L-Glutamate (R00986, EC 4.1.3.27). Catalysed by anthranilate synthase component I: H3L96_11795; anthranilate synthase component II: H3L96_07645.
Step 2: Anthranilate <=> N-(5-Phospho-D-ribosyl)anthranilate. N-(5-Phospho-D-ribosyl)anthranilate + Diphosphate <=> Anthranilate + 5-Phospho-alpha-D-ribose 1-diphosphate (R01073, EC 2.4.2.18). Catalysed by anthranilate phosphoribosyltransferase: trpD (H3L96_07640).
Step 3: N-(5-Phospho-D-ribosyl)anthranilate <=> 1-(2-Carboxyphenylamino)-1-deoxy-D-ribulose 5-phosphate (R03509, EC 5.3.1.24). Catalysed by phosphoribosylanthranilate isomerase: H3L96_00590.
Step 4: 1-(2-Carboxyphenylamino)-1-deoxy-D-ribulose 5-phosphate <=> Indoleglycerol phosphate. 1-(2-Carboxyphenylamino)-1-deoxy-D-ribulose 5-phosphate <=> Indoleglycerol phosphate + CO2 + H2O (R03508, EC 4.1.1.48). Catalysed by indole-3-glycerol phosphate synthase: trpC (H3L96_05980).
Step 5: Indoleglycerol phosphate <=> L-Tryptophan. L-Serine + Indoleglycerol phosphate <=> L-Tryptophan + D-Glyceraldehyde 3-phosphate + H2O (R02722, EC 4.2.1.20). Catalysed by tryptophan synthase alpha chain: H3L96_05870; tryptophan synthase beta chain: trpB (H3L96_00580), trpB (H3L96_07200).

[Reaction sequence 3]
Step 1: Chorismate <=> Prephenate (R01715, EC 5.4.99.5). Catalysed by chorismate mutase / prephenate dehydratase: pheA (H3L96_08795).
Step 2: Prephenate => Phenylpyruvate. Prephenate <=> Phenylpyruvate + H2O + CO2 (R01373, EC 4.2.1.51). Catalysed by chorismate mutase / prephenate dehydratase: pheA.
Step 3: Phenylpyruvate <=> L-Phenylalanine. L-Phenylalanine + 2-Oxoglutarate <=> Phenylpyruvate + L-Glutamate (R00694, EC 2.6.1.1, 2.6.1.57, 2.6.1.9). Catalysed by aspartate aminotransferase: H3L96_10395; histidinol-phosphate aminotransferase: H3L96_06095; aromatic-amino-acid transaminase: H3L96_11350.

[Reaction sequence 4]
Step 1: Chorismate <=> Prephenate. Reaction R01715 (pheA), as in step 1 of reaction sequence 3.
Step 2: Prephenate <=> 3-(4-Hydroxyphenyl)pyruvate. Prephenate + NAD+ <=> 3-(4-Hydroxyphenyl)pyruvate + CO2 + NADH + H+ (R01728, EC 1.3.1.12). Catalysed by prephenate dehydrogenase: H3L96_01570.
Step 3: 3-(4-Hydroxyphenyl)pyruvate <=> L-Tyrosine. L-Tyrosine + 2-Oxoglutarate <=> 3-(4-Hydroxyphenyl)pyruvate + L-Glutamate (R00734, EC 2.6.1.1, 2.6.1.57, 2.6.1.9). Catalysed by aspartate aminotransferase: H3L96_10395; histidinol-phosphate aminotransferase: H3L96_06095; aromatic-amino-acid transaminase: H3L96_11350.

[Further reactions]
Prephenate => L-Arogenate. Oxaloacetate + L-Arogenate <=> L-Aspartate + Prephenate (R01731, EC 2.6.1.57). Catalysed by aromatic-amino-acid transaminase: H3L96_11350.
L-Arogenate => L-Phenylalanine. L-Arogenate <=> L-Phenylalanine + H2O + CO2 (R00691, EC 4.2.1.51). Catalysed by chorismate mutase / prephenate dehydratase: pheA.
Indoleglycerol phosphate <=> Indole. Indoleglycerol phosphate <=> Indole + D-Glyceraldehyde 3-phosphate (R02340, EC 4.2.1.20). Catalysed by tryptophan synthase alpha chain: H3L96_05870; tryptophan synthase beta chain: trpB.
Indole => L-Tryptophan. L-Serine + Indole <=> L-Tryptophan + H2O (R00674, EC 4.2.1.20). Catalysed by tryptophan synthase alpha chain: H3L96_05870; tryptophan synthase beta chain: trpB.

The pathway described above: Phenylalanine, tyrosine and tryptophan biosynthesis - Neisseria wadsworthii
KEGG pathway nwd00400
Class: Metabolism > Amino acid metabolism

[Modules complete in this genome]
Shikimate pathway, phosphoenolpyruvate + erythrose-4P => chorismate (M00022)
Tryptophan biosynthesis, chorismate => tryptophan (M00023)
Phenylalanine biosynthesis, chorismate => phenylpyruvate => phenylalanine (M00024)
Tyrosine biosynthesis, chorismate => HPP => tyrosine (M00025)
